Lipid IV(A) biosynthesis in Mesorhizobium wenxiniae

Class: Glycolipid biosynthesis. Proteins placed by automatic annotation (unreviewed entries).

Sub-pathway: lipid IV(A) from (3R)-3-hydroxytetradecanoyl-[acyl-carrier-protein] and UDP-N-acetyl-alpha-D-glucosamine
Step 1 of 6: acyl-[acyl-carrier-protein]--UDP-N-acetylglucosamine O-acyltransferase (EC 2.3.1.129). Genes: lpxA (CIT31_22140, A0A271KC80)
  a (3R)-hydroxyacyl-[ACP] + UDP-N-acetyl-alpha-D-glucosamine = a UDP-3-O-[(3R)-3-hydroxyacyl]-N-acetyl-alpha-D-glucosamine + holo-[ACP] [RHEA:67812]
Step 2 of 6: UDP-3-O-acyl-N-acetylglucosamine deacetylase (EC 3.5.1.108). Genes: lpxC (CIT31_11180, A0A271KG02)
  a UDP-3-O-[(3R)-3-hydroxyacyl]-N-acetyl-alpha-D-glucosamine + H2O = a UDP-3-O-[(3R)-3-hydroxyacyl]-alpha-D-glucosamine + acetate [RHEA:67816]
Step 6 of 6: tetraacyldisaccharide 4'-kinase (EC 2.7.1.130). Genes: lpxK (CIT31_32090, A0A271K7W3)
  a lipid A disaccharide + ATP = a lipid IVA + ADP + H(+) [RHEA:67840]
